# Cell wall organisation > cellulose > cellulose-hemicellulose network assembly > regulatory protein (COB)

Organism: Cucumis sativus L.
Source: MapMan bin assignment (PLAZA 5.0)

Genes assigned to this bin (11):
- CsaV3_1G003400
- CsaV3_1G003410
- CsaV3_1G006180
- CsaV3_3G005330
- CsaV3_3G014980
- CsaV3_3G019280
- CsaV3_3G023180
- CsaV3_4G010170
- CsaV3_4G010180
- CsaV3_7G000770
- CsaV3_UNG102760

Identifier: 21.1.2.2
Parent bin: Cell wall organisation > cellulose > cellulose-hemicellulose network assembly
